Iron-sulfur cluster biosynthesis in Aeromonas salmonicida subsp. pectinolytica 34mel

Class: Cofactor biosynthesis. Proteins placed by automatic annotation (unreviewed entries).

Member: cysteine desulfurase (EC 2.8.1.7). Genes: iscS (Asalp_19200, T0PKE3)
  (sulfur carrier)-H + L-cysteine = (sulfur carrier)-SH + L-alanine [RHEA:43892]
